# Integrated stress response (ISR) signaling pathway - Corynebacterium accolens
KEGG pathway cacc04156
Organism: Corynebacterium accolens (Prokaryotes > Bacteria > Actinomycetota > Corynebacterium)
Derived from the reference map by orthology, which does not show that the pathway is active here.
Class: Cellular Processes > Cell growth and death

Genes
  dnaK (CACC_10635): molecular chaperone DnaK [K04043]
  groL1 (CACC_02700): 60 kDa chaperonin 1 [K04077; EC 5.6.1.7]
  groL2 (CACC_10380): 60 kDa chaperonin 1 [K04077; EC 5.6.1.7]
